Pantothenate and CoA biosynthesis - Hyphobacterium sp. CCMP332
KEGG pathway hyt00770
Organism: Hyphobacterium sp. CCMP332 (Prokaryotes > Bacteria > Alphaproteobacteria > Hyphobacterium)
Genes are placed on KEGG's reference pathway by orthology. The organism may not use every step.
Class: Metabolism > Metabolism of cofactors and vitamins

Pantothenate biosynthesis, valine/L-aspartate => pantothenate (module M00119, partly present)
1) L-Valine <=> 3-Methyl-2-oxobutanoic acid. L-Valine + 2-Oxoglutarate <=> 3-Methyl-2-oxobutanoic acid + L-Glutamate (R01214, EC 2.6.1.42). Catalysed by branched-chain amino acid aminotransferase: HXX25_02590, HXX25_08170.
2) 3-Methyl-2-oxobutanoic acid => 2-Dehydropantoate. 5,10-Methylenetetrahydrofolate + 3-Methyl-2-oxobutanoic acid + H2O <=> Tetrahydrofolate + 2-Dehydropantoate (R01226, EC 2.1.2.11). Catalysed by 3-methyl-2-oxobutanoate hydroxymethyltransferase: panB (HXX25_03705).
3) 2-Dehydropantoate <=> (R)-Pantoate. Reaction R02472. No gene is listed for this step.
4) New starting compound: L-Aspartate => beta-Alanine. L-Aspartate <=> beta-Alanine + CO2 (R00489, EC 4.1.1.11). Catalysed by aspartate 1-decarboxylase: HXX25_02020.
5) (R)-Pantoate + beta-Alanine => Pantothenate. ATP + (R)-Pantoate + beta-Alanine <=> AMP + Diphosphate + Pantothenate (R02473, EC 6.3.2.1). Catalysed by pantoate--beta-alanine ligase: HXX25_05925.

Further reactions
  Pantothenate => D-4'-Phosphopantothenate. ATP + Pantothenate <=> ADP + D-4'-Phosphopantothenate (R03018, EC 2.7.1.33). Catalysed by type III pantothenate kinase: HXX25_04410.
  Dephospho-CoA => CoA. ATP + Dephospho-CoA <=> ADP + CoA (R00130, EC 2.7.1.24). Catalysed by dephospho-CoA kinase: HXX25_11545.
  Pantetheine 4'-phosphate <=> Dephospho-CoA. Dephospho-CoA + H2O <=> Pantetheine 4'-phosphate + AMP (R03036, EC 3.6.1.9). Catalysed by nucleoside triphosphate diphosphatase: mazG (HXX25_04770).
  CoA + Apo-[acyl-carrier protein] => Acyl-carrier protein + Adenosine 3',5'-bisphosphate. CoA + Apo-[acyl-carrier protein] <=> Adenosine 3',5'-bisphosphate + Acyl-carrier protein (R01625, EC 2.7.8.7). Catalysed by holo-[acyl-carrier protein] synthase: HXX25_05305.
  3-Ureidopropionate => beta-Alanine. 3-Ureidopropionate + H2O <=> beta-Alanine + CO2 + Ammonia (R00905, EC 3.5.1.6). Catalysed by beta-ureidopropionase: HXX25_02015.
  Pantetheine => Pantetheine 4'-phosphate. ATP + Pantetheine <=> ADP + Pantetheine 4'-phosphate (R02971, EC 2.7.1.33). Catalysed by type III pantothenate kinase: HXX25_04410.
  N-((R)-Pantothenoyl)-L-cysteine => (R)-4'-Phosphopantothenoyl-L-cysteine. ATP + N-((R)-Pantothenoyl)-L-cysteine <=> ADP + (R)-4'-Phosphopantothenoyl-L-cysteine (R04391, EC 2.7.1.33). Catalysed by type III pantothenate kinase: HXX25_04410.
